Organism: Marinomonas arctica. Proteins placed by automatic annotation (unreviewed entries).

Member: aconitate hydratase (EC 4.2.1.3); 2-methylcitrate dehydratase (EC 4.2.1.79). Genes: prpD (IBG28_03440, A0A7H1J8A2)
  citrate = D-threo-isocitrate [RHEA:10336]
  (2S,3S)-2-methylcitrate = 2-methyl-cis-aconitate + H2O [RHEA:17725]
Member: methylisocitrate lyase (EC 4.1.3.30). Genes: prpB (IBG28_03450, A0A7H1J8A4)
  (2S,3R)-3-hydroxybutane-1,2,3-tricarboxylate = pyruvate + succinate [RHEA:16809]

Pathway: propanoate degradation (organic acid metabolism) in Marinomonas arctica.
